MapMan bin: Nucleotide metabolism > purines > catabolism > xanthine dehydrogenase (XDH)
Species: Vaccinium macrocarpon
Database: MapMan bin assignment (PLAZA 5.0)
Identifier: 6.1.5.4
Parent bin: Nucleotide metabolism > purines > catabolism

Genes assigned to this bin (1):
- vmacro04203
